Cell division > cell cycle organisation > chromatin condensation > condensin I/II complex > condensin-II-specific components > component CAP-G2
Glycine max, MapMan bin assignment (MapMan store resource 533)

Identifier: 13.2.2.1.4.2
Parent bin: Cell division > cell cycle organisation > chromatin condensation > condensin I/II complex > condensin-II-specific components

Genes assigned to this bin (2):
- glyma.11g048400
- LOC100808524 (uncharacterized LOC100808524)
